A KEGG organism pathway
Organism: Noviluteimonas caseinilytica (Prokaryotes > Bacteria > other Gammaproteobacteria > Noviluteimonas)
The steps and any description are KEGG's general ones. This genome's genes are matched to them by orthology.

Reactions
3-Methyl-2-oxobutanoic acid => L-Valine. L-Valine + 2-Oxoglutarate <=> 3-Methyl-2-oxobutanoic acid + L-Glutamate (R01214, EC 2.6.1.42). Catalysed by branched-chain amino acid aminotransferase: ilvE (LYSCAS_17750).
(S)-3-Methyl-2-oxopentanoic acid => L-Isoleucine. L-Isoleucine + 2-Oxoglutarate <=> (S)-3-Methyl-2-oxopentanoic acid + L-Glutamate (R02199, EC 2.6.1.42). Catalysed by branched-chain amino acid aminotransferase: ilvE.
L-Threonine => 2-Oxobutanoate. L-Threonine <=> 2-Oxobutanoate + Ammonia (R00996, EC 4.3.1.19). Catalysed by threonine dehydratase: ilvA (LYSCAS_12220).
3-Methyl-2-oxobutanoic acid <=> L-Valine. L-Valine + Pyruvate <=> 3-Methyl-2-oxobutanoic acid + L-Alanine (R01215, EC 2.6.1.66). Catalysed by alanine-synthesizing transaminase: aspC (LYSCAS_14730).
3-Methyl-2-oxobutanoic acid => L-Valine. L-Valine + H2O + NAD+ <=> 3-Methyl-2-oxobutanoic acid + Ammonia + NADH + H+ (R01434, EC 1.4.1.9). Catalysed by leucine dehydrogenase: leu (LYSCAS_00770).
(S)-3-Methyl-2-oxopentanoic acid => L-Isoleucine. L-Isoleucine + NAD+ + H2O <=> (S)-3-Methyl-2-oxopentanoic acid + Ammonia + NADH + H+ (R02196, EC 1.4.1.9). Catalysed by leucine dehydrogenase: leu.
L-Leucine <=> 4-Methyl-2-oxopentanoate. L-Leucine + H2O + NAD+ <=> 4-Methyl-2-oxopentanoate + Ammonia + NADH + H+ (R01088, EC 1.4.1.9). Catalysed by leucine dehydrogenase: leu.
L-Leucine <=> 4-Methyl-2-oxopentanoate. L-Leucine + 2-Oxoglutarate <=> 4-Methyl-2-oxopentanoate + L-Glutamate (R01090, EC 2.6.1.42). Catalysed by branched-chain amino acid aminotransferase: ilvE.

Compounds on the reference map, across all species
Pyruvate; Acetyl-CoA; 2-Oxobutanoate; L-Leucine; 3-Methyl-2-oxobutanoic acid; L-Valine; L-Threonine; 4-Methyl-2-oxopentanoate; L-Isoleucine; (S)-3-Methyl-2-oxopentanoic acid; 2-Methylmaleate; alpha-Isopropylmalate; (R)-2-Methylmalate; 2-Isopropylmaleate; 3-Hydroxy-3-methyl-2-oxobutanoic acid; (2S)-2-Isopropyl-3-oxosuccinate; (R)-2,3-Dihydroxy-3-methylbutanoate; (2R,3S)-3-Isopropylmalate; (S)-2-Aceto-2-hydroxybutanoate; (R)-2,3-Dihydroxy-3-methylpentanoate; (S)-2-Acetolactate; D-erythro-3-Methylmalate; (R)-3-Hydroxy-3-methyl-2-oxopentanoate

Name of this pathway: Valine, leucine and isoleucine biosynthesis - Noviluteimonas caseinilytica
KEGG pathway lcas00290
Class: Metabolism > Amino acid metabolism

Related pathways
Glycine, serine and threonine metabolism; Valine, leucine and isoleucine degradation; Pyruvate metabolism
